# Fluorobenzoate degradation - Serratia rhizosphaerae
KEGG pathway srhz00364
Organism: Serratia rhizosphaerae (Prokaryotes > Bacteria > Enterobacteria > Serratia)
Projected from a reference pathway through KEGG orthologs, so not all of it need apply to this organism.
Class: Metabolism > Xenobiotics biodegradation and metabolism

Reactions
* 2-Fluorobenzoate => 2-Fluorocyclohexadiene-cis,cis-1,2-diol-1-carboxylate. 2-Fluorobenzoate + NADH + H+ + Oxygen <=> 2-Fluorocyclohexadiene-cis,cis-1,2-diol-1-carboxylate + NAD+ (R08100, EC 1.14.12.10). Catalysed by benzoate/toluate 1,2-dioxygenase subunit alpha: FO014_19080; benzoate/toluate 1,2-dioxygenase subunit beta: benB (FO014_19075); benzoate/toluate 1,2-dioxygenase reductase component: FO014_19070.
* 2-Fluorobenzoate => 6-Fluorocyclohexadiene-cis,cis-1,2-diol-1-carboxylate. 2-Fluorobenzoate + NADH + H+ + Oxygen <=> 6-Fluorocyclohexadiene-cis,cis-1,2-diol-1-carboxylate + NAD+ (R08101, EC 1.14.12.10). Catalysed by benzoate/toluate 1,2-dioxygenase subunit alpha: FO014_19080; benzoate/toluate 1,2-dioxygenase subunit beta: benB; benzoate/toluate 1,2-dioxygenase reductase component: FO014_19070.
* 3-Fluorocatechol => 2-Fluoro-cis,cis-muconate. 3-Fluorocatechol + Oxygen <=> 2-Fluoro-cis,cis-muconate (R08114, EC 1.13.11.1). Catalysed by catechol 1,2-dioxygenase: catA (FO014_19085).
* 5-Fluoromuconolactone => 2-Maleylacetate. 5-Fluoromuconolactone + H2O <=> 2-Maleylacetate + Hydrofluoric acid (R08120, EC 3.1.1.45). Catalysed by carboxymethylenebutenolidase: FO014_08805.
* 4-Fluorocatechol => 3-Fluoro-cis,cis-muconate. 4-Fluorocatechol + Oxygen <=> 3-Fluoro-cis,cis-muconate (R08115, EC 1.13.11.1). Catalysed by catechol 1,2-dioxygenase: catA.
* 3-Fluoro-cis,cis-muconate <=> 4-Fluoromuconolactone (R08116, EC 5.5.1.1). Catalysed by muconate cycloisomerase: FO014_19095.
* 4-Fluoromuconolactone => 2-Maleylacetate. 4-Fluoromuconolactone + H2O <=> 2-Maleylacetate + Hydrofluoric acid (R08121, EC 3.1.1.45). Catalysed by carboxymethylenebutenolidase: FO014_08805.
* 3-Fluorobenzoate => 3-Fluorocyclohexadiene-cis,cis-1,2-diol-1-carboxylate. 3-Fluorobenzoate + NADH + Oxygen + H+ <=> 3-Fluorocyclohexadiene-cis,cis-1,2-diol-1-carboxylate + NAD+ (R08108, EC 1.14.12.10). Catalysed by benzoate/toluate 1,2-dioxygenase subunit alpha: FO014_19080; benzoate/toluate 1,2-dioxygenase subunit beta: benB; benzoate/toluate 1,2-dioxygenase reductase component: FO014_19070.
* 3-Fluorocyclohexadiene-cis,cis-1,2-diol-1-carboxylate => 3-Fluorocatechol. 3-Fluorocyclohexadiene-cis,cis-1,2-diol-1-carboxylate + NAD+ <=> 3-Fluorocatechol + NADH + CO2 + H+ (R08111, EC 1.3.1.25). Catalysed by dihydroxycyclohexadiene carboxylate dehydrogenase: FO014_19065.
* 3-Fluorobenzoate => 5-Fluorocyclohexadiene-cis,cis-1,2-diol-1-carboxylate. 3-Fluorobenzoate + NADH + H+ + Oxygen <=> 5-Fluorocyclohexadiene-cis,cis-1,2-diol-1-carboxylate + NAD+ (R08109, EC 1.14.12.10). Catalysed by benzoate/toluate 1,2-dioxygenase subunit alpha: FO014_19080; benzoate/toluate 1,2-dioxygenase subunit beta: benB; benzoate/toluate 1,2-dioxygenase reductase component: FO014_19070.
* 5-Fluorocyclohexadiene-cis,cis-1,2-diol-1-carboxylate => 4-Fluorocatechol. 5-Fluorocyclohexadiene-cis,cis-1,2-diol-1-carboxylate + NAD+ <=> 4-Fluorocatechol + NADH + CO2 + H+ (R08112, EC 1.3.1.25). Catalysed by dihydroxycyclohexadiene carboxylate dehydrogenase: FO014_19065.
* 4-Fluorobenzoate => 4-Fluorocyclohexadiene-cis,cis-1,2-diol-1-carboxylate. 4-Fluorobenzoate + NADH + H+ + Oxygen <=> 4-Fluorocyclohexadiene-cis,cis-1,2-diol-1-carboxylate + NAD+ (R08110, EC 1.14.12.10). Catalysed by benzoate/toluate 1,2-dioxygenase subunit alpha: FO014_19080; benzoate/toluate 1,2-dioxygenase subunit beta: benB; benzoate/toluate 1,2-dioxygenase reductase component: FO014_19070.
* 4-Fluorocyclohexadiene-cis,cis-1,2-diol-1-carboxylate => 4-Fluorocatechol. 4-Fluorocyclohexadiene-cis,cis-1,2-diol-1-carboxylate + NAD+ <=> 4-Fluorocatechol + NADH + CO2 + H+ (R08113, EC 1.3.1.25). Catalysed by dihydroxycyclohexadiene carboxylate dehydrogenase: FO014_19065.
